One subsystem of KBase model GCF_000196895.1, a genome-scale metabolic model of Halalkalicoccus jeotgali B3: 3 reactions and 1 gene.
The model file names no subsystems; reactions are grouped by the subsystem or pathway that their identifiers have in BiGG, VMH, KEGG or MetaCyc, so a group may be only a fragment of its pathway.

- 2 Geranylgeranyl diphosphate → PPi + H+ + Prephytoene diphosphate in the cytosol. Geranylgeranyl-diphosphate:geranylgeranyl-diphosphate geranylgeranyltransferase (EC 2.5.1.32, 2.5.1.99), encoded by HACJB3_RS05710.
- Prephytoene diphosphate → PPi + H+ + 15-cis-Phytoene in the cytosol. prephytoene diphosphate:geranylgeranyl-diphosphate geranylgeranyltransferase (EC 2.5.1.32), encoded by HACJB3_RS05710.
- Prephytoene diphosphate → PPi + H+ + Phytoene in the cytosol. prephytoene diphosphate:geranylgeranyl-diphosphate geranylgeranyltransferase (EC 2.5.1.32), encoded by HACJB3_RS05710.

Subsystem: Carotenoid biosynthesis